Protoheme biosynthesis in Blastococcus mobilis

Class: Porphyrin-containing compound metabolism. Proteins placed by automatic annotation (unreviewed entries).

Member: coproporphyrinogen III oxidase (coproporphyrin-forming) (EC 1.3.3.15). Genes: SAMN06272737_102134 (A0A238V634)
  coproporphyrinogen III + 3 O2 = coproporphyrin III + 3 H2O2 [RHEA:43436]
Member: coproporphyrin ferrochelatase (EC 4.99.1.9). Genes: cpfC (SAMN06272737_10130, A0A238UNY8)
  Fe-coproporphyrin III + 2 H(+) = coproporphyrin III + Fe(2+) [RHEA:49572]
